A KEGG organism pathway
Organism: Thermanaerosceptrum fracticalcis (Prokaryotes > Bacteria > Clostridia > Thermanaerosceptrum)
The steps and any description are KEGG's general ones. This genome's genes are matched to them by orthology.

Reactions
  L-Tyrosine <=> 3-(4-Hydroxyphenyl)pyruvate. L-Tyrosine + 2-Oxoglutarate <=> 3-(4-Hydroxyphenyl)pyruvate + L-Glutamate (R00734, EC 2.6.1.9). Catalysed by histidinol-phosphate aminotransferase: BR63_04645, hisC (BR63_18790).
  Prephenate => 3-(4-Hydroxyphenyl)pyruvate. Prephenate + NAD+ <=> 3-(4-Hydroxyphenyl)pyruvate + CO2 + NADH + H+ (R01728, EC 1.3.1.12). Catalysed by prephenate dehydrogenase: BR63_16045.

This pathway is Novobiocin biosynthesis - Thermanaerosceptrum fracticalcis.
KEGG pathway tfr00401
Class: Metabolism > Biosynthesis of other secondary metabolites
